16bestgem Dictyota dichotoma MALE: L-glutamine biosynthesis III
Organism: Dictyota dichotoma
6 reactions and 13 genes.

reaction | equation | compartment | EC | gene rule | PMID
IDH (ambiguous) | D-threo-isocitrate + NADP+ ⇌ 2-oxoglutarate + CO2 + NADPH | cytosol | - | D_dichotoma_M_contig592_16786_1 | -
L-glutamate:ferredoxin oxidoreductase (transaminating) | 2-oxoglutarate + L-glutamine + 2 a reduced ferredoxin [iron-sulfur] cluster + 2 H+ → 2 L-glutamate + 2 an oxidized ferredoxin [iron-sulfur] cluster | cytosol | - | (D_dichotoma_M_contig896_19718_1) or (D_dichotoma_M_contig360_12143_1) or (D_dichotoma_M_contig53_15811_1) or (D_dichotoma_M_contig474_14769_1) | -
Beta-ketoglutaric-isocitric carboxylase | D-threo-isocitrate + NAD+ → 2-oxoglutarate + CO2 + NADH | cytosol | - | (D_dichotoma_M_contig757_18399_1) or (D_dichotoma_M_contig1177_1432_1) or (D_dichotoma_M_contig885_19622_1) | -
ATP:pyruvate,orthophosphate phosphotransferase | pyruvate + phosphate + ATP ⇌ H+ + phosphoenolpyruvate + AMP + diphosphate | cytosol | - | D_dichotoma_M_contig1522_3721_1 | -
PEP carboxylase | phosphoenolpyruvate + hydrogencarbonate → phosphate + oxaloacetate | cytosol | - | (D_dichotoma_M_contig1410_3048_1) or (D_dichotoma_M_contig763_18481_1) | -
Citrate oxaloacetate-lyase ((pro-3S)-CH2COO- -> acetyl-CoA) | acetyl-CoA + H2O + oxaloacetate → citrate + CoA + H+ | cytosol | - | (D_dichotoma_M_contig2394_8163_1) or (D_dichotoma_M_contig952_20241_1) | -